Organism: Cardamine hirsuta
Source: MapMan bin assignment (PLAZA 5.0)

Genes assigned to this bin (5):
CARHR075310, CARHR272090, CARHR163070, CARHR146000, CARHR017030

MapMan bin: Protein homeostasis > ubiquitin-proteasome system > membrane-associated protein degradation > CDC48-NPL4-UFD1 chaperone complex > platform ATPase component CDC48
Identifier: 19.2.4.1.1
Parent bin: Protein homeostasis > ubiquitin-proteasome system > membrane-associated protein degradation > CDC48-NPL4-UFD1 chaperone complex
